Organism: Magnusiomyces paraingens. Proteins placed by automatic annotation (unreviewed entries).

Sub-pathway: (S)-3-hydroxy-3-methylglutaryl-CoA from 3-isovaleryl-CoA
Step 2 of 3: methylcrotonoyl-CoA carboxylase (EC 6.4.1.4). Genes: SAPINGB_P000286 (A0A5E8AZ76)
  3-methylbut-2-enoyl-CoA + hydrogencarbonate + ATP = 3-methyl-(2E)-glutaconyl-CoA + ADP + phosphate + H(+) [RHEA:13589]

Pathway: L-leucine degradation (amino-acid degradation) in Magnusiomyces paraingens.
